Malonyl-CoA biosynthesis in Metabacillus indicus

Class: Lipid metabolism. Proteins placed by automatic annotation (unreviewed entries).

Sub-pathway: malonyl-CoA from acetyl-CoA
Step 1 of 1: biotin carboxylase (EC 6.3.4.14). Genes: GS18_0211000 (A0A084GWD5)
  N(6)-biotinyl-L-lysyl-[protein] + hydrogencarbonate + ATP = N(6)-carboxybiotinyl-L-lysyl-[protein] + ADP + phosphate + H(+) [RHEA:13501]
Step 1 of 1: acetyl-CoA carboxytransferase (EC 2.1.3.15). Genes: accA (GS18_0212785, A0A084GXA8), accD (GS18_0212790, A0A084GXA9)
  N(6)-carboxybiotinyl-L-lysyl-[protein] + acetyl-CoA = N(6)-biotinyl-L-lysyl-[protein] + malonyl-CoA [RHEA:54728]
